Multi-process regulation > circadian clock system
Digitaria exilis, MapMan bin assignment (PLAZA 5.0)

Identifier: 27.1
Parent bin: Multi-process regulation
Child terms with annotated genes: Multi-process regulation > circadian clock system > core oscillator protein (LHY/CCA1) (2); Multi-process regulation > circadian clock system > transcriptional CCA1 coregulator (CSU4) (2); Multi-process regulation > circadian clock system > evening oscillator protein (TOC1) (2); Multi-process regulation > circadian clock system > time-of-day-dependent expressed repressor (PRR) (4); Multi-process regulation > circadian clock system > morning element regulation (1); Multi-process regulation > circadian clock system > evening element regulation (12); Multi-process regulation > circadian clock system > circadian clock regulator (TIC) (2); Multi-process regulation > circadian clock system > circadian clock regulator (FIO1) (2); Multi-process regulation > circadian clock system > light-dependent circadian clock regulator (XCT) (1)

Multi-process regulation > circadian clock system > core oscillator protein (LHY/CCA1) (2):
Dexi6A01G0004720 Dexi6B01G0004380

Multi-process regulation > circadian clock system > transcriptional CCA1 coregulator (CSU4) (2):
- Dexi2B01G0009400
- Dexi2A01G0010060

Multi-process regulation > circadian clock system > evening oscillator protein (TOC1) (2):
- Dexi1B01G0019270
- Dexi1A01G0020600

Multi-process regulation > circadian clock system > time-of-day-dependent expressed repressor (PRR) (4):
- Dexi9A01G0039110
- Dexi8A01G0003700
- Dexi8B01G0003200
- Dexi2A01G0037610

Multi-process regulation > circadian clock system > morning element regulation (1):
- DexiUA01G0027680

Multi-process regulation > circadian clock system > evening element regulation (12):
Dexi2B01G0015720 Dexi5A01G0016300 Dexi5B01G0018100 Dexi5B01G0016550 Dexi5B01G0039890 Dexi1B01G0022310 Dexi5A01G0017730 Dexi3B01G0014800 Dexi1A01G0023310 Dexi4B01G0019840 DexiUA01G0012750 Dexi2A01G0016770

Multi-process regulation > circadian clock system > circadian clock regulator (TIC) (2):
Dexi2A01G0030840 Dexi2B01G0029640

Multi-process regulation > circadian clock system > circadian clock regulator (FIO1) (2):
- Dexi1A01G0001700
- Dexi1B01G0001630

Multi-process regulation > circadian clock system > light-dependent circadian clock regulator (XCT) (1):
- Dexi2B01G0023010
